L-cysteine biosynthesis in Tuber borchii

Class: Amino-acid biosynthesis. Proteins placed by automatic annotation (unreviewed entries).

Sub-pathway: L-cysteine from L-homocysteine and L-serine
Step 1 of 2: cystathionine beta-synthase (EC 4.2.1.22). Genes: B9Z19DRAFT_1091086 (A0A2T6ZI06)
  L-homocysteine + L-serine = L,L-cystathionine + H2O [RHEA:10112]
